Pantoea_conspicua (RamanLab/Metabolic-Modelling-of-the-ISS-Microbiome): Lipopolysaccharide Biosynthesis / Recycling
Organism: Pantoea conspicua
10 reactions and 2 genes.
The model file names no subsystems; reactions are grouped by the subsystem or pathway that their identifiers have in BiGG, VMH, KEGG or MetaCyc, so a group may be only a fragment of its pathway.

- heptosyl-heptosyl-kdo2-lipidA + ATP → 4 H+ + ADP + phospho-heptosyl-heptosyl-kdo2-lipidA in the cytosol. LPS heptose kinase I (LPS core synthesis), no gene assigned.
- ADP-L-glycero-D-manno-heptose + phospho-heptosyl-heptosyl-kdo2-lipidA → heptosyl-phospho-heptosyl-heptosyl-kdo2-lipidA + ADP in the cytosol. heptosyltransferase III (LPS core synthesis), no gene assigned.
- ATP + heptosyl-phospho-heptosyl-heptosyl-kdo2-lipidA → phospho-heptosyl-phospho-heptosyl-heptosyl-kdo2-lipidA + ADP + H+ in the cytosol. LPS heptose kinase II (LPS core synthesis), no gene assigned.
- phospho-heptosyl-phospho-heptosyl-heptosyl-kdo2-lipidA + CMP-KDO → kdo-phospho-heptosyl-phospho-heptosyl-heptosyl-kdo2-lipidA + H+ + CMP in the cytosol. 3-deoxy-D-manno-octulosonic acid transferase III (LPS core biosynthesis), no gene assigned.
- 4 H+ + dTDP-rhamnose + kdo-phospho-heptosyl-phospho-heptosyl-heptosyl-kdo2-lipidA → inner core oligosaccharide lipid A + dTDP in the cytosol. rhamnosyltransferase I (LPS core biosynthesis), no gene assigned.
- UDP-glucose + inner core oligosaccharide lipid A ⇌ UDP + 4 H+ + glucosyl-inner core oligosaccharide lipid A in the cytosol. glucosyltransferase I (LPS core synthesis), encoded by HA41_RS05370.
- UDP-glucose + glucosyl-inner core oligosaccharide lipid A ⇌ UDP + galactosyl-glucosyl-inner core oligosaccharide lipid A in the cytosol. galactosyltransferase I (LPS core synthesis), encoded by HA41_RS10170.
- galactosyl-glucosyl-inner core oligosaccharide lipid A + UDP-glucose → UDP + glucosyl-galactosyl-glucosyl-inner core oligosaccharide lipid A in the cytosol. glucosyltransferase II (LPS core synthesis), no gene assigned.
- glucosyl-galactosyl-glucosyl-inner core oligosaccharide lipid A + UDP-glucose → glucosyl-glucosyl-galactosyl-glucosyl-inner core oligosaccharide lipid A + UDP in the cytosol. glucosyltransferase III (LPS core synthesis), no gene assigned.
- glucosyl-glucosyl-galactosyl-glucosyl-inner core oligosaccharide lipid A + ADP-L-glycero-D-manno-heptose → ADP + core oligosaccharide lipid A in the cytosol. heptosyltransferase IV (LPS core synthesis), no gene assigned.

Genes: HA41_RS10170, HA41_RS05370